Organism: Thermotomaculum hydrothermale AC55, genome GCF_016592575.1 (Acidobacteriota); 2 of 5 orthologous groups of one pathway present.

- XapA, Purine nucleoside phosphorylase (COG0005; EC 2.4.2.1): TTHT_RS03925 (WP_201328734.1, 229 aa), TTHT_RS06975 (WP_201327254.1, 269 aa)
- HptA, Hypoxanthine-guanine phosphoribosyltransferase (COG0634; EC 2.4.2.8): TTHT_RS00370 (WP_201328060.1, 179 aa)
Not found in this genome: DeoD (COG0813), Apt (COG0503), Hpt1 (COG2236)

Pathway or system: Purine salvage.
